A KEGG organism pathway
Organism: Flavihumibacter fluvii (Prokaryotes > Bacteria > Bacteroidota > Flavihumibacter)
The steps and any description are KEGG's general ones. This genome's genes are matched to them by orthology.

Reactions:
  L-Tyrosine <=> 3-(4-Hydroxyphenyl)pyruvate. L-Tyrosine + 2-Oxoglutarate <=> 3-(4-Hydroxyphenyl)pyruvate + L-Glutamate (R00734, EC 2.6.1.1, 2.6.1.9). Catalysed by aspartate aminotransferase: KJS93_09000, KJS93_17545, KJS93_01885; histidinol-phosphate aminotransferase: KJS93_12320, hisC (KJS93_04535), KJS93_04775.
  3-(4-Hydroxyphenyl)pyruvate => Homogentisate. 3-(4-Hydroxyphenyl)pyruvate + Oxygen <=> Homogentisate + CO2 (R02521, EC 1.13.11.27). Catalysed by 4-hydroxyphenylpyruvate dioxygenase: hppD (KJS93_08415).
  Homogentisate => 4-Maleylacetoacetate. Homogentisate + Oxygen <=> 4-Maleylacetoacetate (R02519, EC 1.13.11.5). Catalysed by homogentisate 1,2-dioxygenase: KJS93_04790.
  3,4-Dihydroxy-L-phenylalanine => Dopamine. 3,4-Dihydroxy-L-phenylalanine <=> Dopamine + CO2 (R02080, EC 4.1.1.28). Catalysed by aromatic-L-amino-acid/L-tryptophan decarboxylase: KJS93_12360.
  L-Tyrosine => Tyramine. L-Tyrosine <=> Tyramine + CO2 (R00736, EC 4.1.1.28). Catalysed by aromatic-L-amino-acid/L-tryptophan decarboxylase: KJS93_12360.
  Tyramine => 4-Hydroxyphenylacetaldehyde. Tyramine + H2O + Oxygen <=> 4-Hydroxyphenylacetaldehyde + Ammonia + Hydrogen peroxide (R02382, EC 1.4.3.4). Catalysed by monoamine oxidase: KJS93_09865.
  Succinate semialdehyde => Succinate. Succinate semialdehyde + NAD+ + H2O <=> Succinate + NADH + H+ (R00713, EC 1.2.1.16). Catalysed by succinate-semialdehyde dehydrogenase / glutarate-semialdehyde dehydrogenase: KJS93_15275, KJS93_15285.
  Succinate semialdehyde => Succinate. Succinate semialdehyde + NADP+ + H2O <=> Succinate + NADPH + H+ (R00714, EC 1.2.1.16, 1.2.1.79). Catalysed by succinate-semialdehyde dehydrogenase / glutarate-semialdehyde dehydrogenase: KJS93_15275, KJS93_15285.
  Dopamine => 3,4-Dihydroxyphenylacetaldehyde. Dopamine + H2O + Oxygen <=> 3,4-Dihydroxyphenylacetaldehyde + Ammonia + Hydrogen peroxide (R04300, EC 1.4.3.4). Catalysed by monoamine oxidase: KJS93_09865.
  3-Methoxytyramine => 3-Methoxy-4-hydroxyphenylacetaldehyde. 3-Methoxytyramine + H2O + Oxygen <=> 3-Methoxy-4-hydroxyphenylacetaldehyde + Hydrogen peroxide + Ammonia (R04890, EC 1.4.3.4). Catalysed by monoamine oxidase: KJS93_09865.
  L-Noradrenaline => 3,4-Dihydroxymandelaldehyde. L-Noradrenaline + H2O + Oxygen <=> 3,4-Dihydroxymandelaldehyde + Ammonia + Hydrogen peroxide (R02532, EC 1.4.3.4). Catalysed by monoamine oxidase: KJS93_09865.
  L-Normetanephrine => 3-Methoxy-4-hydroxyphenylglycolaldehyde. L-Normetanephrine + H2O + Oxygen <=> 3-Methoxy-4-hydroxyphenylglycolaldehyde + Ammonia + Hydrogen peroxide (R04893, EC 1.4.3.4). Catalysed by monoamine oxidase: KJS93_09865.
  L-Adrenaline => 3,4-Dihydroxymandelaldehyde. L-Adrenaline + H2O + Oxygen <=> 3,4-Dihydroxymandelaldehyde + Methylamine + Hydrogen peroxide (R02919, EC 1.4.3.4). Catalysed by monoamine oxidase: KJS93_09865.
  L-Metanephrine => 3-Methoxy-4-hydroxyphenylglycolaldehyde. L-Metanephrine + H2O + Oxygen <=> 3-Methoxy-4-hydroxyphenylglycolaldehyde + Hydrogen peroxide + Methylamine (R04894, EC 1.4.3.4). Catalysed by monoamine oxidase: KJS93_09865.
  3,4-Dihydroxyphenylethyleneglycol <=> 3,4-Dihydroxymandelaldehyde. 3,4-Dihydroxyphenylethyleneglycol + NAD+ <=> 3,4-Dihydroxymandelaldehyde + NADH + H+ (R04880, EC 1.1.1.1). Catalysed by alcohol dehydrogenase: KJS93_14680.

Name of this pathway: Tyrosine metabolism - Flavihumibacter fluvii
KEGG pathway flc00350
Class: Metabolism > Amino acid metabolism
